Organism: Triticum dicoccoides
Source: MapMan bin assignment (PLAZA 5.0)

Genes assigned to this bin (4):
LOC119268377 TRIDC5AG073050 TRIDC4BG057760 LOC119320560

MapMan bin: Protein biosynthesis > organelle machinery > mitochondrial ribosome > large ribosomal subunit proteome > component mtRPL11
Identifier: 17.7.1.1.11
Parent bin: Protein biosynthesis > organelle machinery > mitochondrial ribosome > large ribosomal subunit proteome
